FMN biosynthesis in Epilithonimonas mollis

Class: Cofactor biosynthesis. Proteins placed by automatic annotation (unreviewed entries).

Sub-pathway: FMN from riboflavin (ATP route)
Step 1 of 1: riboflavin kinase (EC 2.7.1.26); FAD synthase (EC 2.7.7.2). Genes: SAMN05444371_3106 (A0A1M6U3G8)
  riboflavin + ATP = FMN + ADP + H(+) [RHEA:14357]
  FMN + ATP + H(+) = FAD + diphosphate [RHEA:17237]
